EMBL GEMs Thiomicrospira microaerophila ASL8 2: Anaplerotic Reactions
Organism: Thiomicrospira microaerophila ASL8 2
4 reactions and 3 genes.
The model file names no subsystems; reactions are grouped by the subsystem or pathway that their identifiers have in BiGG, VMH, KEGG or MetaCyc, so a group may be only a fragment of its pathway.

1. Malic enzyme (NADP) (ME2), EC 1.1.1.40
   L-Malate + Nicotinamide adenine dinucleotide phosphate -> CO2 + Nicotinamide adenine dinucleotide phosphate - reduced + Pyruvate  (cytosol)

2. Inorganic diphosphatase (PPA), EC 3.6.1.1
   H2O + Diphosphate -> H+ + 2 Phosphate  (cytosol)
   Genes: WP_044406119.1 or WP_044409811.1

3. Inorganic triphosphatase (PPA2), EC 3.6.1.25
   H2O + Inorganic triphosphate -> H+ + Phosphate + Diphosphate  (cytosol)
   Genes: WP_044406119.1

4. Phosphoenolpyruvate carboxylase (PPC), EC 4.1.1.31
   CO2 + H2O + Phosphoenolpyruvate -> H+ + Oxaloacetate + Phosphate  (cytosol)
   Genes: WP_044409924.1

Genes: WP_044406119.1, WP_044409811.1, WP_044409924.1